Fstl4
Organism: Rattus norvegicus (translated from human by orthology)
Identifier: A0A8I5ZYD0

Regulation collected from pathway and interaction resources:
A0A0G2JSI8 regulates transcription of Fstl4 [HTRIdb; PMID 20610535]
A6HC66 regulates transcription of Fstl4 [HTRIdb; PMID 19828020]